MapMan bin: Secondary metabolism > phenolics > flavonoid biosynthesis > aurones > aureusidin synthase
Species: Lotus japonicus
Database: MapMan bin assignment (MapMan store resource 543)
Identifier: 9.2.2.8.1
Parent bin: Secondary metabolism > phenolics > flavonoid biosynthesis > aurones

Genes assigned to this bin (2):
- lotjagi6g1v0335400
- lotjagi6g1v0335300
